DTTP biosynthesis in Phocaeicola plebeius

Class: Pyrimidine metabolism. Proteins placed by automatic annotation (unreviewed entries).

Member: thymidylate synthase (EC 2.1.1.45). Genes: thyA (DXD04_08310, A0A1Q6GG44)
  dUMP + (6R)-5,10-methylene-5,6,7,8-tetrahydrofolate = 7,8-dihydrofolate + dTMP [RHEA:12104]
